AMP biosynthesis via de novo pathway in Cutaneotrichosporon oleaginosum

Class: Purine metabolism. Proteins placed by automatic annotation (unreviewed entries).

Sub-pathway: AMP from IMP
Step 1 of 2: adenylosuccinate synthase (EC 6.3.4.4). Genes: CC85DRAFT_288979 (A0A0J0XD50)
  IMP + L-aspartate + GTP = N(6)-(1,2-dicarboxyethyl)-AMP + GDP + phosphate + 2 H(+) [RHEA:15753]
Step 2 of 2: adenylosuccinate lyase (EC 4.3.2.2). Genes: CC85DRAFT_271894 (A0A0J1B8C7)
  N(6)-(1,2-dicarboxyethyl)-AMP = fumarate + AMP [RHEA:16853]
  (2S)-2-[5-amino-1-(5-phospho-beta-D-ribosyl)imidazole-4-carboxamido]succinate = 5-amino-1-(5-phospho-beta-D-ribosyl)imidazole-4-carboxamide + fumarate [RHEA:23920]
